Organism: Glycine max
Source: MapMan bin assignment (MapMan store resource 533)

Genes assigned to this bin (4):
- LOC778167 (transcription factor LAF1)
- LOC100794713 (transcription factor LAF1)
- LOC100803537 (transcription factor LAF1)
- LOC100790724 (transcription factor LAF1-like)

MapMan bin: External stimuli response > light > red/far red light > regulatory protein (LAF1) of phytochrome signalling pathway
Identifier: 26.1.1.3
Parent bin: External stimuli response > light > red/far red light
